Organism: Salegentibacter salegens. Proteins placed by automatic annotation (unreviewed entries).

Sub-pathway: D-glyceraldehyde 3-phosphate and acetaldehyde from 2-deoxy-alpha-D-ribose 1-phosphate
Step 2 of 2: deoxyribose-phosphate aldolase (EC 4.1.2.4). Genes: deoC (SAMN05878281_0756, A0A1M7J008)
  2-deoxy-D-ribose 5-phosphate = D-glyceraldehyde 3-phosphate + acetaldehyde [RHEA:12821]

Pathway: 2-deoxy-D-ribose 1-phosphate degradation (carbohydrate degradation) in Salegentibacter salegens.
